KBase model GCF_000441555.1: Citrate cycle (TCA cycle)
Organism: Candidatus Profftella armatura
11 reactions and 9 genes.
The model file names no subsystems; reactions are grouped by the subsystem or pathway that their identifiers have in BiGG, VMH, KEGG or MetaCyc, so a group may be only a fragment of its pathway.

1. (S)-malate:NAD+ oxidoreductase (rxn00248_c0), EC 1.1.1.299, 1.1.1.37
   NAD + L-Malate ⇌ NADH + Oxaloacetate + H+  (cytosol)
   Genes: SSDC_RS00410

2. acetyl-CoA:oxaloacetate C-acetyltransferase (thioester-hydrolysing) (rxn00256_c0), EC 2.3.3.1, 2.3.3.16, 2.3.3.3
   H2O + Acetyl-CoA + Oxaloacetate → CoA + H+ + Citrate  (cytosol)
   Genes: SSDC_RS00435

3. citrate hydro-lyase (cis-aconitate-forming) (rxn00974_c0), EC 4.2.1.3, 4.2.1.4
   Citrate ⇌ H2O + cis-Aconitate  (cytosol)
   Genes: acnA

4. isocitrate hydro-lyase (cis-aconitate-forming) (rxn01388_c0), EC 4.2.1.3
   Isocitrate ⇌ H2O + cis-Aconitate  (cytosol)
   Genes: acnA

5. Succinate:CoA ligase (ADP-forming) (rxn00285_c0), EC 6.2.1.5
   ATP + CoA + Succinate ⇌ ADP + Phosphate + Succinyl-CoA  (cytosol)
   Genes: SSDC_RS01840 and SSDC_RS01845

6. succinyl-CoA:enzyme N6-(dihydrolipoyl)lysine S-succinyltransferase (rxn01872_c0), EC 2.3.1.61
   Succinyl-CoA + Dihydrolipoamide ⇌ CoA + S-Succinyldihydrolipoamide  (cytosol)
   Genes: odhB

7. 3-Carboxy-1-hydroxypropyl-ThPP:lipoamde (rxn02376_c0), EC 1.2.4.2
   Lipoamide + 3-Carboxy-1-hydroxypropyl-ThPP ⇌ TPP + S-Succinyldihydrolipoamide  (cytosol)
   Genes: SSDC_RS00440

8. 2-Oxoglutarate:Thiamin diphosphate 2-oxidoreductase(decarboxylating (rxn00441_c0), EC 1.2.4.2
   2-Oxoglutarate + TPP + H+ → CO2 + 3-Carboxy-1-hydroxypropyl-ThPP  (cytosol)
   Genes: SSDC_RS00440

9. (S)-malate hydro-lyase (fumarate-forming) (rxn00799_c0), EC 4.2.1.2
   L-Malate ⇌ H2O + Fumarate  (cytosol)
   Genes: SSDC_RS01795

10. Isocitrate:NADP+ oxidoreductase (decarboxylating) (rxn01387_c0), EC 1.1.1.42
   NADP + Isocitrate ⇌ NADPH + H+ + Oxalosuccinate  (cytosol)
   Genes: SSDC_RS00980

11. oxalosuccinate carboxy-lyase (2-oxoglutarate-forming) (rxn00199_c0), EC 1.1.1.42, 4.1.1.-
   H+ + Oxalosuccinate → CO2 + 2-Oxoglutarate  (cytosol)
   Genes: SSDC_RS00980